Ribosome 50S subunit in Gulosibacter molinativorax ON4

Genome GCF_003010915.2 (Actinomycetota); 31 of 33 orthologous groups present.

- RplA, Ribosomal protein L1 (COG0081): GMOLON4_RS13915 (WP_026937514.1, 229 aa)
- RplB, Ribosomal protein L2 (COG0090): GMOLON4_RS14930 (WP_026935973.1, 279 aa)
- RplC, Ribosomal protein L3 (COG0087): GMOLON4_RS14915 (WP_026935976.1, 217 aa)
- RplD, Ribosomal protein L4 (COG0088): GMOLON4_RS14920 (WP_026935975.1, 216 aa)
- RplE, Ribosomal protein L5 (COG0094): GMOLON4_RS14975 (WP_026935964.1, 194 aa)
- RplF, Ribosomal protein L6P/L9E (COG0097): GMOLON4_RS14985 (WP_026935962.1, 178 aa)
- RplI, Ribosomal protein L9 (COG0359): GMOLON4_RS12140 (WP_026937063.1, 150 aa)
- RplJ, Ribosomal protein L10 (COG0244): GMOLON4_RS13985 (WP_026937669.1, 171 aa)
- RplK, Ribosomal protein L11 (COG0080): GMOLON4_RS13910 (WP_026937513.1, 144 aa)
- RplL, Ribosomal protein L7/L12 (COG0222): GMOLON4_RS13990 (WP_026937670.1, 129 aa)
- RplM, Ribosomal protein L13 (COG0102): GMOLON4_RS15160 (WP_026935931.1, 147 aa)
- RplN, Ribosomal protein L14 (COG0093): GMOLON4_RS14965 (WP_026935966.1, 122 aa)
- RplO, Ribosomal protein L15 (COG0200): GMOLON4_RS15005 (WP_035731654.1, 156 aa)
- RplP, Ribosomal protein L16/L10AE (COG0197): GMOLON4_RS14950 (WP_026935969.1, 138 aa)
- RplQ, Ribosomal protein L17 (COG0203): GMOLON4_RS15125 (WP_026935937.1, 199 aa)
- RplR, Ribosomal protein L18 (COG0256): GMOLON4_RS14990 (WP_026935961.1, 119 aa)
- RplS, Ribosomal protein L19 (COG0335): GMOLON4_RS00060 (WP_026937303.1, 115 aa)
- RplT, Ribosomal protein L20 (COG0292): GMOLON4_RS01715 (WP_026937021.1, 128 aa)
- RplU, Ribosomal protein L21 (COG0261): GMOLON4_RS01195 (WP_026937417.1, 102 aa)
- RplV, Ribosomal protein L22 (COG0091): GMOLON4_RS14940 (WP_035731660.1, 125 aa)
- RplW, Ribosomal protein L23 (COG0089): GMOLON4_RS14925 (WP_026935974.1, 99 aa)
- RplY, Ribosomal protein L25 (general stress protein Ctc) (COG1825): GMOLON4_RS07215 (WP_035732178.1, 202 aa)
- RpmA, Ribosomal protein L27 (COG0211): GMOLON4_RS01200 (WP_026937418.1, 84 aa)
- RpmB, Ribosomal protein L28 (COG0227): GMOLON4_RS12275 (WP_026937798.1, 78 aa)
- RpmC, Ribosomal protein L29 (COG0255): GMOLON4_RS14955 (WP_026935968.1, 100 aa)
- RpmD, Ribosomal protein L30/L7E (COG1841): GMOLON4_RS15000 (WP_026935959.1, 62 aa)
- RpmE, Ribosomal protein L31 (COG0254): GMOLON4_RS03905 (WP_026936692.1, 85 aa)
- RpmG, Ribosomal protein L33 (COG0267): GMOLON4_RS12280 (WP_026937797.1, 56 aa)
- RpmH, Ribosomal protein L34 (COG0230): GMOLON4_RS12015 (WP_026937082.1, 45 aa)
- RpmI, Ribosomal protein L35 (COG0291): GMOLON4_RS01710 (WP_026937020.1, 64 aa)
- RpmJ, Ribosomal protein L36 (COG0257): GMOLON4_RS15105 (WP_026935941.1, 37 aa)
Not found in this genome: RplX (COG0198), RpmF (COG0333)
